Organism: Durio zibethinus
Source: MapMan bin assignment (PLAZA 5.0)

Genes assigned to this bin (1):
- Duzib093G1369

MapMan bin: Photosynthesis > photophosphorylation > chlororespiration > NADH dehydrogenase-like (NDH) complex > subcomplex A > component NdhM
Identifier: 1.1.8.1.2.6
Parent bin: Photosynthesis > photophosphorylation > chlororespiration > NADH dehydrogenase-like (NDH) complex > subcomplex A
